L-tryptophan biosynthesis in Nonlabens tegetincola

Class: Amino-acid biosynthesis. Proteins placed by automatic annotation (unreviewed entries).

Sub-pathway: L-tryptophan from chorismate
Step 2 of 5: anthranilate phosphoribosyltransferase (EC 2.4.2.18). Genes: trpD (JCM19294_1297, A0A090QP13)
  N-(5-phospho-beta-D-ribosyl)anthranilate + diphosphate = 5-phospho-alpha-D-ribose 1-diphosphate + anthranilate [RHEA:11768]
Step 3 of 5: phosphoribosylanthranilate isomerase (EC 5.3.1.24). Genes: trpF (JCM19294_1295, A0A090Q2E2)
  N-(5-phospho-beta-D-ribosyl)anthranilate = 1-(2-carboxyphenylamino)-1-deoxy-D-ribulose 5-phosphate [RHEA:21540]
Step 4 of 5: indole-3-glycerol-phosphate synthase (EC 4.1.1.48). Genes: JCM19294_1296 (A0A090Q2J8)
  1-(2-carboxyphenylamino)-1-deoxy-D-ribulose 5-phosphate + H(+) = (1S,2R)-1-C-(indol-3-yl)glycerol 3-phosphate + CO2 + H2O [RHEA:23476]
Step 5 of 5: tryptophan synthase (EC 4.2.1.20). Genes: trpA (JCM19294_1293, A0A090Q4W6), trpB (JCM19294_1294, A0A090Q660)
  (1S,2R)-1-C-(indol-3-yl)glycerol 3-phosphate + L-serine = D-glyceraldehyde 3-phosphate + L-tryptophan + H2O [RHEA:10532]
